Flp/Tad pili in Candidatus Methanoplasma termitum MpT1

Genome GCF_000800805.1 (Thermoplasmatota); 1 of 12 orthologous groups present.

- TadD, Flp/Tad pilus assembly pilotin TadD, contains TPR repeats (COG5010): Mpt1_RS03655 (WP_048112280.1, 976 aa)
Not found in this genome: CpaA (COG4960), CpaB (COG3745), CpaC (COG4964), CpaE (COG4963), CpaF (COG4962), Flp (COG3847), RcpB (COG6008), TadB (COG4965), TadC (COG2064), TadE (COG4961), TadF (COG6007)
